Sulfate activation for sulfonation

Organism: Dioscorea rotundata
Source: Plant Reactome R-DRO-1119529; GO: 3'-phosphoadenosine 5'-phosphosulfate biosynthetic process (GO:0050428)

Inferred computationally, by protein orthology, from the curated rice pathway; names of forms and residue numbers follow that pathway's proteins.

Parent pathway: Inorganic nutrients metabolism

Steps:

Step 1: sulfate+ATP->diphosphate+adenosine 5'-phosphosulfate
Inputs: ATP + SO4(2-)
Outputs: APS + diphosphate
Location: plastid stroma
Catalysed by: sulfate adenylyltransferase, sulfate adenylyltransferase (ATP) activity (EC 2.7.7.4)
Where:
  SO4(2-) = sulfate
  APS = 5'-adenylyl sulfate(2-)
  sulfate adenylyltransferase = any of Homologues of sulfate adenylyltransferase (LOC_OS03G53230.1), LOC120259540
  Homologues of sulfate adenylyltransferase (LOC_OS03G53230.1) = any of DRNTG_02935, LOC120277906

Members (3): DRNTG_02935, LOC120259540, LOC120277906